1202713.3 (emmamglass/ProbioticsAndWomensHealth): Exchange and demand reactions
Organism: Paenalcaligenes suwonensis
44 reactions.

Boundary reactions, cytosol, leaves the system: Biomass.
Boundary reactions, extracellular, both ways: Nicotinamide; Thiamin; K+; L-Leucine; Riboflavin; L-Tyrosine; Co2+; Phosphate; Adenosine; BIOT; Fe2+; L-Valine; PAN; Sulfate; Mg; Folate; L-Histidine; Pyridoxol; L-Phenylalanine; L-Tryptophan; Ca2+; Nitrate; Na+; Nitrite; Cl-; Mn2+; L-Methionine; H+; H2O; L-Alanine; L-Arginine; L-Asparagine; L-Aspartate; L-Cysteine; L-Glutamine; L-Glutamate; Glycine; L-Isoleucine; L-Lysine; L-Proline; L-Serine; L-Threonine; D-Glucose.